Organism: Gossypium hirsutum
Source: MapMan bin assignment (PLAZA 5.0)

Genes assigned to this bin (61):
Gohir.A01G157900, Gohir.A01G159700, Gohir.A01G213400, Gohir.A03G000048, Gohir.A03G022800, Gohir.A03G168300, Gohir.A04G062000, Gohir.A05G350900, Gohir.A05G362500, Gohir.A05G381000, Gohir.A06G002500, Gohir.A06G067000, Gohir.A07G067200, Gohir.A07G214800, Gohir.A07G217000, Gohir.A07G217100, Gohir.A08G094300, Gohir.A08G121500, Gohir.A09G019000, Gohir.A09G023450, Gohir.A09G029200, Gohir.A09G146300, Gohir.A10G031800, Gohir.A10G052100, Gohir.A10G176800,
Gohir.A10G213400, Gohir.A11G104300, Gohir.A12G120200, Gohir.A12G120300, Gohir.A12G207400, Gohir.A13G141200, Gohir.D01G150400, Gohir.D01G152600, Gohir.D01G202100, Gohir.D02G191400, Gohir.D03G145900, Gohir.D03G173100, Gohir.D04G034400, Gohir.D04G051900, Gohir.D04G061700, Gohir.D04G098800, Gohir.D06G005500, Gohir.D06G065500, Gohir.D07G071800, Gohir.D07G221700, Gohir.D07G224000, Gohir.D07G224100, Gohir.D08G104800, Gohir.D08G142900, Gohir.D09G022801,
Gohir.D09G028900, Gohir.D09G142000, Gohir.D10G032600, Gohir.D10G053700, Gohir.D10G183500, Gohir.D10G222500, Gohir.D11G109100, Gohir.D12G123800, Gohir.D12G124000, Gohir.D12G209800, Gohir.D13G145900

MapMan bin: Solute transport > primary active transport > ABC superfamily > ABC1 family > subfamily ABCB transporter
Identifier: 24.1.3.1.1
Parent bin: Solute transport > primary active transport > ABC superfamily > ABC1 family
